NAD Metabolism in Vibrio natriegens NBRC 15636 = ATCC 14048 = DSM 759
Subsystem of model_violacein_fad (27410/group-assignment-2021-group_1_vibrio_natriegens_2021), a genome-scale metabolic model of Vibrio natriegens NBRC 15636 = ATCC 14048 = DSM 759. It holds 5 reactions and 3 genes.
The model file names no subsystems; reactions are grouped by the subsystem or pathway that their identifiers have in BiGG, VMH, KEGG or MetaCyc, so a group may be only a fragment of its pathway.

1. Nicotinate-mononucleotide adenylyltransferase, EC 6.3.5.1
   ATP + Deamino-NAD+ + L-Glutamine + H2O => AMP + L-Glutamate + H+ + Nicotinamide adenine dinucleotide + Diphosphate  (cytosol)
   Genes: WP_020335374.1

2. Nicotinamide ribonucleotide phosphohydrolase, EC 3.1.3.5
   H2O + NMN => Phosphate + N Ribosylnicotinamide C11H15N2O5  (cytosol)
   Genes: WP_014231152.1 or WP_024372975.1

3. Purine nucleoside phosphorylase, EC 2.4.2.1
   Phosphate + N Ribosylnicotinamide C11H15N2O5 <=> H+ + Nicotinamide + Alpha-D-Ribose 1-phosphate  (cytosol)

4. Nicotinate D-ribonucleotide synthase (ATP), EC 2.7.1.173
   ATP + Nicotinate D-ribonucleoside => ADP + H+ + Nicotinate D-ribonucleotide  (cytosol)
   Genes: WP_014231152.1

5. 5'-nucleotidase, EC 3.1.3.5
   H2O + Nicotinate D-ribonucleotide => Phosphate + Nicotinate D-ribonucleoside  (cytosol)
   Genes: WP_024372975.1

Genes: WP_020335374.1, WP_014231152.1, WP_024372975.1